L-phenylalanine biosynthesis in Lawsonibacter faecis

Class: Amino-acid biosynthesis. Proteins placed by automatic annotation (unreviewed entries).

Sub-pathway: phenylpyruvate from prephenate
Step 1 of 1: prephenate dehydratase (EC 4.2.1.51); chorismate mutase (EC 5.4.99.5). Genes: H8S62_16965 (A0A8J6JR28)
  prephenate + H(+) = 3-phenylpyruvate + CO2 + H2O [RHEA:21648]
  chorismate = prephenate [RHEA:13897]
